Organism: Mus musculus (translated from human by orthology)
Modification: phosphorylation

Substrates and sites (the sources may list a subunit or partner of the modifying enzyme):
- Abl1: Tyr393 [SIGNOR; PMID 11163214]
- Git2: Tyr391 [SIGNOR; PMID 16317044]; Tyr541 [SIGNOR; PMID 16317044]
- Insr: Tyr989 [SIGNOR; PMID 10734133, 8454633]; Tyr1001 [SIGNOR; PMID 10734133, 8454633]; Tyr1175 [SIGNOR; PMID 10734133, 8454633]; Tyr1179 [SIGNOR; PMID 10734133, 8454633]; Tyr1180 [SIGNOR; PMID 10734133]
- Jak2: Tyr1007 [SIGNOR; PMID 11731619]; Tyr1008 [SIGNOR; PMID 11731619]
- Ptk2: Tyr397 [REACH, SIGNOR; PMID 19595712]; Tyr428 [REACH, SIGNOR; PMID 19595712]
- Ptk2b: Tyr402 [SIGNOR; PMID 11337490]; Tyr579 [SIGNOR; PMID 11337490]; Tyr580 [SIGNOR; PMID 11337490]
- Shc1: Tyr194 [SIGNOR; PMID 8939605]; Tyr195 [SIGNOR; PMID 8939605]; Tyr239 [SIGNOR; PMID 8939605]; Tyr240 [SIGNOR; PMID 8939605]; Tyr349 [SIGNOR; PMID 8939605]; Tyr350 [SIGNOR; PMID 8939605]
- Src: Tyr418 [REACH, SIGNOR, Sparser; PMID 18482983, 19350555]; Tyr424 [REACH, SIGNOR, Sparser; PMID 18482983, 19350555]
- Was: Tyr293 [SIGNOR; PMID 14707117]

Enzyme: Ptpn12
Protein name: Tyrosine-protein phosphatase non-receptor type 12